Organism: Vagococcus fluvialis bH819. Proteins placed by automatic annotation (unreviewed entries).

Sub-pathway: L-leucine from 3-methyl-2-oxobutanoate
Step 4 of 4: branched-chain-amino-acid transaminase (EC 2.6.1.42). Genes: FM121_00905 (A0A1X8XKY7)
  L-valine + 2-oxoglutarate = 3-methyl-2-oxobutanoate + L-glutamate [RHEA:24813]
  L-isoleucine + 2-oxoglutarate = (S)-3-methyl-2-oxopentanoate + L-glutamate [RHEA:24801]
  L-leucine + 2-oxoglutarate = 4-methyl-2-oxopentanoate + L-glutamate [RHEA:18321]

Pathway: L-leucine biosynthesis (amino-acid biosynthesis) in Vagococcus fluvialis bH819.
